Urate degradation in Veronia pacifica

Class: Purine metabolism. Proteins placed by automatic annotation (unreviewed entries).

Sub-pathway: (S)-allantoin from urate
Step 3 of 3: 2-oxo-4-hydroxy-4-carboxy-5-ureidoimidazoline decarboxylase (EC 4.1.1.97). Genes: A8L45_14035 (A0A1C3EFZ8), A8L45_05400 (A0A1C3EPE3)
  5-hydroxy-2-oxo-4-ureido-2,5-dihydro-1H-imidazole-5-carboxylate + H(+) = (S)-allantoin + CO2 [RHEA:26301]
